Organism: Marinobacter nitratireducens. Proteins placed by automatic annotation (unreviewed entries).

Sub-pathway: dimethylallyl diphosphate from (2E)-4-hydroxy-3-methylbutenyl diphosphate
Step 1 of 1: 4-hydroxy-3-methylbut-2-enyl diphosphate reductase (EC 1.17.7.4). Genes: ispH (D777_00211, A0A072MWS4)
  dimethylallyl diphosphate + 2 oxidized [2Fe-2S]-[ferredoxin] + H2O = (2E)-4-hydroxy-3-methylbut-2-enyl diphosphate + 2 reduced [2Fe-2S]-[ferredoxin] + 2 H(+) [RHEA:24825]
  isopentenyl diphosphate + 2 oxidized [2Fe-2S]-[ferredoxin] + H2O = (2E)-4-hydroxy-3-methylbut-2-enyl diphosphate + 2 reduced [2Fe-2S]-[ferredoxin] + 2 H(+) [RHEA:24488]

Pathway: dimethylallyl diphosphate biosynthesis (isoprenoid biosynthesis) in Marinobacter nitratireducens.
